Carbohydrate metabolism > starch metabolism > degradation > hydrolysis and phosphorolysis > amylase activities > alpha amylase
Physcomitrium patens, MapMan bin assignment (PLAZA 5.0)

Identifier: 3.2.3.3.1.1
Parent bin: Carbohydrate metabolism > starch metabolism > degradation > hydrolysis and phosphorolysis > amylase activities

Genes assigned to this bin (7):
- LOC112273382 (putative alpha-amylase 2)
- LOC112274263 (uncharacterized LOC112274263)
- LOC112275023 (uncharacterized LOC112275023)
- LOC112280869 (alpha-amylase type B isozyme)
- LOC112289035 (putative alpha-amylase 2)
- LOC112290588 (alpha-amylase type B isozyme)
- Pp3c17_1120
